Organism: Citrus clementina
Source: MapMan bin assignment (PLAZA 5.0)

Genes assigned to this bin (1):
- LOC18032374 (protein BLISTER)

MapMan bin: Chromatin organisation > post-translational histone modification > histone lysine methylation > class-I histone methyltransferase activities > PRC2 histone methylation complex > associated protein factors > chromatin-silencing modulator (BLI)
Identifier: 12.3.3.2.1.2.3
Parent bin: Chromatin organisation > post-translational histone modification > histone lysine methylation > class-I histone methyltransferase activities > PRC2 histone methylation complex > associated protein factors
